Organism: Zoysia pacifica
Source: PlantRegMap (part 5 of 19)

Genes with the motif in their promoter, continued:
Zpz_sc02050.1.g00100.1.sm.mk, Zpz_sc00007.1.g01860.1.am.mk, Zpz_sc00787.1.g00150.1.am.mk, Zpz_sc00403.1.g00320.1.am.mkhc, Zpz_sc00532.1.g00140.1.am.mk, Zpz_sc03979.1.g00010.1.sm.mkhc, Zpz_sc00104.1.g00730.1.sm.mkhc, Zpz_sc01822.1.g00070.1.sm.mk, Zpz_sc00242.1.g00040.1.sm.mk, Zpz_sc00907.1.g00120.1.am.mk, Zpz_sc03138.1.g00010.1.sm.mkhc, Zpz_sc00018.1.g00050.1.am.mk, Zpz_sc01561.1.g00030.1.sm.mkhc, Zpz_sc00002.1.g00570.1.am.mk, Zpz_sc00772.1.g00070.1.am.mk, Zpz_sc00811.1.g00330.1.am.mkhc, Zpz_sc02856.1.g00040.1.sm.mkhc, Zpz_sc01784.1.g00020.1.am.mk, Zpz_sc02499.1.g00080.1.am.mk, Zpz_sc01391.1.g00080.1.am.mk, Zpz_sc00416.1.g00160.1.sm.mk, Zpz_sc03399.1.g00090.1.am.mk, Zpz_sc04689.1.g00020.1.am.mk, Zpz_sc00134.1.g00390.1.sm.mk, Zpz_sc00013.1.g01360.1.am.mk,
Zpz_sc00295.1.g00060.1.sm.mk, Zpz_sc00148.1.g00240.1.sm.mkhc, Zpz_sc02115.1.g00050.1.sm.mkhc, Zpz_sc01825.1.g00030.1.am.mk, Zpz_sc01194.1.g00120.1.sm.mk, Zpz_sc00377.1.g00270.1.sm.mk, Zpz_sc00241.1.g00330.1.sm.mkhc, Zpz_sc00459.1.g00190.1.sm.mkhc, Zpz_sc02099.1.g00090.1.am.mk, Zpz_sc00582.1.g00130.1.am.mkhc, Zpz_sc00055.1.g00230.1.sm.mk, Zpz_sc03071.1.g00030.1.sm.mkhc, Zpz_sc07380.1.g00010.1.am.mk, Zpz_sc01214.1.g00060.1.es.mkhc, Zpz_sc00777.1.g00100.1.am.mk, Zpz_sc02986.1.g00090.1.am.mk, Zpz_sc01602.1.g00050.1.am.mkhc, Zpz_sc00923.1.g00070.1.am.mk, Zpz_sc00632.1.g00250.1.am.mk, Zpz_sc00309.1.g00140.1.sm.mkhc, Zpz_sc00547.1.g00060.1.am.mk, Zpz_sc01117.1.g00090.1.am.mk, Zpz_sc04194.1.g00010.1.am.mk, Zpz_sc04704.1.g00020.1.sm.mk, Zpz_sc00382.1.g00030.1.sm.mkhc,
Zpz_sc00108.1.g00460.1.am.mk, Zpz_sc00002.1.g01530.1.am.mk, Zpz_sc02428.1.g00060.1.am.mk, Zpz_sc00124.1.g00450.1.sm.mkhc, Zpz_sc01305.1.g00210.1.sm.mkhc, Zpz_sc02247.1.g00090.1.am.mk, Zpz_sc02552.1.g00040.1.am.mk, Zpz_sc02158.1.g00040.1.am.mk, Zpz_sc00042.1.g00260.1.sm.mk, Zpz_sc00012.1.g00350.1.am.mk, Zpz_sc01467.1.g00060.1.sm.mkhc, Zpz_sc04644.1.g00010.1.am.mk, Zpz_sc01094.1.g00080.1.am.mk, Zpz_sc02016.1.g00160.1.am.mk, Zpz_sc01681.1.g00140.1.am.mkhc, Zpz_sc01401.1.g00210.1.am.mk, Zpz_sc05425.1.g00010.1.am.mk, Zpz_sc04749.1.g00040.1.am.mk, Zpz_sc01399.1.g00050.1.am.mk, Zpz_sc02461.1.g00010.1.sm.mkhc, Zpz_sc00113.1.g00400.1.am.mk, Zpz_sc01084.1.g00180.1.am.mk, Zpz_sc01204.1.g00100.1.sm.mk, Zpz_sc00010.1.g00020.1.am.mkhc, Zpz_sc00763.1.g00220.1.sm.mk,
Zpz_sc00096.1.g00290.1.am.mk, Zpz_sc03813.1.g00010.1.am.mk, Zpz_sc04904.1.g00010.1.sm.mk, Zpz_sc01941.1.g00010.1.am.mk, Zpz_sc00077.1.g00580.1.am.mkhc, Zpz_sc00585.1.g00080.1.am.mkhc, Zpz_sc00032.1.g00630.1.am.mkhc, Zpz_sc02379.1.g00060.1.am.mk, Zpz_sc00889.1.g00100.1.sm.mkhc, Zpz_sc01837.1.g00090.1.sm.mk, Zpz_sc01365.1.g00030.1.am.mk, Zpz_sc02514.1.g00070.1.am.mk, Zpz_sc00219.1.g00120.1.am.mk, Zpz_sc00835.1.g00020.1.am.mk, Zpz_sc00509.1.g00270.1.sm.mk, Zpz_sc02294.1.g00020.1.am.mk, Zpz_sc00915.1.g00120.1.sm.mkhc, Zpz_sc00025.1.g00210.1.am.mk, Zpz_sc01792.1.g00090.1.sm.mkhc, Zpz_sc00074.1.g00320.1.sm.mk, Zpz_sc00016.1.g01220.1.am.mk, Zpz_sc00495.1.g00450.1.sm.mkhc, Zpz_sc01072.1.g00240.1.am.mk, Zpz_sc03970.1.g00050.1.sm.mkhc, Zpz_sc03146.1.g00040.1.am.mk,
Zpz_sc04619.1.g00040.1.am.mk, Zpz_sc01150.1.g00170.1.am.mk, Zpz_sc02690.1.g00060.1.sm.mk, Zpz_sc01273.1.g00100.1.am.mk, Zpz_sc00429.1.g00100.1.sm.mk, Zpz_sc02634.1.g00050.1.am.mk, Zpz_sc00013.1.g00660.1.sm.mkhc, Zpz_sc02677.1.g00010.1.am.mk, Zpz_sc00110.1.g00480.1.am.mk, Zpz_sc00472.1.g00240.1.sm.mkhc, Zpz_sc03061.1.g00090.1.am.mk, Zpz_sc03446.1.g00030.1.sm.mk, Zpz_sc01057.1.g00150.1.sm.mk, Zpz_sc03461.1.g00040.1.am.mk, Zpz_sc01598.1.g00020.1.am.mk, Zpz_sc03105.1.g00040.1.am.mk, Zpz_sc02012.1.g00100.1.am.mk, Zpz_sc02537.1.g00030.1.sm.mkhc, Zpz_sc00523.1.g00140.1.am.mk, Zpz_sc00459.1.g00320.1.am.mk, Zpz_sc00356.1.g00370.1.sm.mk, Zpz_sc01939.1.g00020.1.am.mk, Zpz_sc00375.1.g00130.1.am.mk, Zpz_sc01744.1.g00070.1.am.mk, Zpz_sc00110.1.g00560.1.sm.mkhc,
Zpz_sc00407.1.g00200.1.sm.mkhc, Zpz_sc00923.1.g00120.1.sm.mkhc, Zpz_sc05446.1.g00020.1.am.mk, Zpz_sc00110.1.g00240.1.am.mk, Zpz_sc01729.1.g00140.1.am.mk, Zpz_sc01187.1.g00130.1.am.mk, Zpz_sc00420.1.g00050.1.am.mk, Zpz_sc00701.1.g00030.1.am.mk, Zpz_sc00574.1.g00050.1.am.mk, Zpz_sc00372.1.g00410.1.am.mk, Zpz_sc06921.1.g00020.1.am.mk, Zpz_sc01706.1.g00020.1.sm.mk, Zpz_sc00246.1.g00420.1.sm.mk, Zpz_sc02429.1.g00020.1.sm.mkhc, Zpz_sc00563.1.g00340.1.am.mkhc, Zpz_sc00985.1.g00130.1.am.mk, Zpz_sc00142.1.g00290.1.am.mk, Zpz_sc01645.1.g00080.1.sm.mk, Zpz_sc00113.1.g00180.1.am.mkhc, Zpz_sc00109.1.g00320.1.sm.mk, Zpz_sc01686.1.g00120.1.sm.mk, Zpz_sc02125.1.g00130.1.am.mk, Zpz_sc00885.1.g00090.1.sm.mkhc, Zpz_sc00088.1.g00130.1.am.mk, Zpz_sc00244.1.g00030.1.am.mk,
Zpz_sc01224.1.g00170.1.sm.mkhc, Zpz_sc01305.1.g00080.1.am.mkhc, Zpz_sc00003.1.g00010.1.sm.mk, Zpz_sc06944.1.g00010.1.am.mk, Zpz_sc00237.1.g00140.1.sm.mk, Zpz_sc01045.1.g00010.1.am.mk, Zpz_sc00666.1.g00180.1.am.mk, Zpz_sc00431.1.g00150.1.sm.mk, Zpz_sc03136.1.g00010.1.am.mk, Zpz_sc00001.1.g01020.1.sm.mkhc, Zpz_sc01842.1.g00050.1.sm.mk, Zpz_sc00433.1.g00070.1.am.mk, Zpz_sc00069.1.g00760.1.am.mk, Zpz_sc00376.1.g00100.1.am.mk, Zpz_sc01232.1.g00150.1.sm.mk, Zpz_sc01524.1.g00120.1.am.mk, Zpz_sc00500.1.g00110.1.am.mk, Zpz_sc02086.1.g00040.1.am.mk, Zpz_sc03183.1.g00020.1.sm.mkhc, Zpz_sc06378.1.g00030.1.am.mk, Zpz_sc01758.1.g00010.1.am.mk, Zpz_sc01071.1.g00060.1.sm.mk, Zpz_sc01223.1.g00130.1.sm.mkhc, Zpz_sc00425.1.g00340.1.sm.mkhc, Zpz_sc00195.1.g00250.1.es.mkhc,
Zpz_sc00033.1.g00930.1.sm.mkhc, Zpz_sc00022.1.g00390.1.am.mkhc, Zpz_sc00661.1.g00180.1.am.mk, Zpz_sc00067.1.g00090.1.am.mk, Zpz_sc00202.1.g00120.1.sm.mk, Zpz_sc00012.1.g00020.1.am.mk, Zpz_sc00120.1.g00130.1.sm.mkhc, Zpz_sc04902.1.g00020.1.sm.mkhc, Zpz_sc00287.1.g00110.1.am.mk, Zpz_sc03849.1.g00030.1.sm.mkhc, Zpz_sc00564.1.g00290.1.am.mk, Zpz_sc00807.1.g00100.1.sm.mk, Zpz_sc00232.1.g00170.1.sm.mk, Zpz_sc00595.1.g00020.1.sm.mk, Zpz_sc00380.1.g00120.1.am.mkhc, Zpz_sc00036.1.g00040.1.am.mk, Zpz_sc00781.1.g00100.1.am.mk, Zpz_sc02126.1.g00050.1.sm.mkhc, Zpz_sc02067.1.g00090.1.sm.mkhc, Zpz_sc01833.1.g00020.1.sm.mkhc, Zpz_sc02979.1.g00070.1.sm.mk, Zpz_sc02640.1.g00030.1.am.mk, Zpz_sc00811.1.g00350.1.sm.mkhc, Zpz_sc01146.1.g00220.1.am.mk, Zpz_sc05852.1.g00010.1.am.mk,
Zpz_sc00058.1.g00460.1.sm.mk, Zpz_sc00108.1.g00500.1.am.mk, Zpz_sc00476.1.g00150.1.am.mk, Zpz_sc02793.1.g00020.1.am.mk, Zpz_sc00137.1.g00390.1.sm.mk, Zpz_sc01296.1.g00080.1.am.mkhc, Zpz_sc00312.1.g00170.1.am.mk, Zpz_sc03770.1.g00020.1.am.mk, Zpz_sc01078.1.g00180.1.sm.mk, Zpz_sc00349.1.g00110.1.sm.mkhc, Zpz_sc02357.1.g00060.1.sm.mk, Zpz_sc00452.1.g00220.1.sm.mk, Zpz_sc00322.1.g00180.1.am.mk, Zpz_sc01126.1.g00190.1.am.mk, Zpz_sc00371.1.g00350.1.am.mk, Zpz_sc01092.1.g00180.1.am.mk, Zpz_sc03531.1.g00020.1.am.mk, Zpz_sc01400.1.g00020.1.am.mk, Zpz_sc01213.1.g00160.1.sm.mkhc, Zpz_sc01119.1.g00020.1.am.mkhc, Zpz_sc00238.1.g00170.1.am.mk, Zpz_sc00036.1.g00970.1.am.mk, Zpz_sc00735.1.g00210.1.am.mk, Zpz_sc00003.1.g01190.1.am.mk, Zpz_sc00087.1.g00260.1.am.mk,
Zpz_sc00001.1.g02780.1.am.mk, Zpz_sc00309.1.g00350.1.sm.mkhc, Zpz_sc03594.1.g00060.1.am.mk, Zpz_sc04107.1.g00040.1.sm.mk, Zpz_sc02249.1.g00060.1.sm.mkhc, Zpz_sc00268.1.g00440.1.am.mk, Zpz_sc01550.1.g00140.1.am.mk, Zpz_sc05430.1.g00010.1.sm.mk, Zpz_sc00232.1.g00120.1.am.mk, Zpz_sc01936.1.g00010.1.am.mk, Zpz_sc01475.1.g00010.1.am.mk, Zpz_sc00142.1.g00310.1.am.mk, Zpz_sc03674.1.g00020.1.am.mk, Zpz_sc00137.1.g00090.1.am.mk, Zpz_sc01286.1.g00040.1.sm.mk, Zpz_sc02258.1.g00010.1.am.mk, Zpz_sc01196.1.g00160.1.am.mk, Zpz_sc01638.1.g00040.1.sm.mkhc, Zpz_sc00900.1.g00010.1.am.mk, Zpz_sc01357.1.g00010.1.am.mk, Zpz_sc05575.1.g00010.1.am.mkhc, Zpz_sc00282.1.g00280.1.es.mkhc, Zpz_sc01838.1.g00160.1.am.mk, Zpz_sc02025.1.g00050.1.am.mkhc, Zpz_sc02702.1.g00050.1.am.mkhc,
Zpz_sc03978.1.g00040.1.am.mk, Zpz_sc03591.1.g00050.1.am.mk, Zpz_sc05069.1.g00020.1.am.mk, Zpz_sc00614.1.g00110.1.am.mk, Zpz_sc04588.1.g00020.1.am.mkhc, Zpz_sc00076.1.g00190.1.am.mk, Zpz_sc00721.1.g00040.1.am.mk, Zpz_sc00282.1.g00360.1.sm.mkhc, Zpz_sc01134.1.g00060.1.am.mk, Zpz_sc00095.1.g00750.1.am.mk, Zpz_sc04315.1.g00030.1.am.mk, Zpz_sc05756.1.g00030.1.sm.mkhc, Zpz_sc00764.1.g00050.1.sm.mk, Zpz_sc00151.1.g00300.1.sm.mk, Zpz_sc00243.1.g00510.1.am.mk, Zpz_sc08676.1.g00010.1.am.mk, Zpz_sc00857.1.g00210.1.am.mk, Zpz_sc06624.1.g00010.1.am.mk, Zpz_sc00804.1.g00290.1.am.mkhc, Zpz_sc01324.1.g00100.1.am.mk, Zpz_sc00819.1.g00080.1.am.mkhc, Zpz_sc00151.1.g00040.1.am.mk, Zpz_sc00448.1.g00270.1.sm.mkhc, Zpz_sc00332.1.g00150.1.am.mkhc, Zpz_sc01529.1.g00070.1.sm.mk,
Zpz_sc00001.1.g02950.1.am.mk, Zpz_sc04295.1.g00060.1.am.mkhc, Zpz_sc02886.1.g00010.1.am.mkhc, Zpz_sc00998.1.g00160.1.am.mk, Zpz_sc02830.1.g00050.1.am.mk, Zpz_sc00347.1.g00220.1.am.mk, Zpz_sc00015.1.g01150.1.am.mk, Zpz_sc00797.1.g00140.1.am.mk, Zpz_sc01451.1.g00080.1.sm.mk, Zpz_sc01479.1.g00040.1.sm.mkhc, Zpz_sc00908.1.g00040.1.am.mk, Zpz_sc03230.1.g00040.1.am.mk, Zpz_sc01182.1.g00170.1.am.mk, Zpz_sc01592.1.g00070.1.am.mk, Zpz_sc00165.1.g00460.1.sm.mk, Zpz_sc01662.1.g00240.1.am.mk, Zpz_sc00809.1.g00120.1.sm.mkhc, Zpz_sc00159.1.g00080.1.am.mk, Zpz_sc00310.1.g00350.1.sm.mkhc, Zpz_sc01183.1.g00020.1.am.mk, Zpz_sc04248.1.g00050.1.am.mk, Zpz_sc03894.1.g00060.1.sm.mkhc, Zpz_sc00746.1.g00190.1.sm.mk, Zpz_sc00205.1.g00050.1.am.mk, Zpz_sc01114.1.g00110.1.am.mk,
Zpz_sc01696.1.g00200.1.sm.mkhc, Zpz_sc00207.1.g00060.1.sm.mkhc, Zpz_sc01806.1.g00020.1.sm.mkhc, Zpz_sc06075.1.g00010.1.am.mk, Zpz_sc00035.1.g00820.1.sm.mkhc, Zpz_sc00582.1.g00120.1.sm.mk, Zpz_sc02912.1.g00130.1.am.mk, Zpz_sc01160.1.g00110.1.sm.mk, Zpz_sc00100.1.g00050.1.sm.mkhc, Zpz_sc00001.1.g00460.1.sm.mk, Zpz_sc03168.1.g00020.1.am.mk, Zpz_sc01297.1.g00160.1.am.mk, Zpz_sc00277.1.g00170.1.sm.mk, Zpz_sc03092.1.g00020.1.am.mk, Zpz_sc01511.1.g00210.1.am.mk, Zpz_sc02353.1.g00010.1.am.mk, Zpz_sc04008.1.g00030.1.sm.mk, Zpz_sc00646.1.g00240.1.am.mk, Zpz_sc04168.1.g00020.1.am.mkhc, Zpz_sc00056.1.g00350.1.am.mk, Zpz_sc04143.1.g00010.1.sm.mk, Zpz_sc00726.1.g00050.1.am.mk, Zpz_sc02069.1.g00110.1.am.mk, Zpz_sc03320.1.g00040.1.am.mk, Zpz_sc01365.1.g00110.1.am.mk,
Zpz_sc00244.1.g00040.1.am.mk, Zpz_sc03642.1.g00010.1.am.mk, Zpz_sc02343.1.g00030.1.am.mk, Zpz_sc00029.1.g00080.1.am.mk, Zpz_sc01005.1.g00190.1.sm.mkhc, Zpz_sc01381.1.g00200.1.sm.mkhc, Zpz_sc00622.1.g00240.1.sm.mkhc, Zpz_sc03273.1.g00040.1.am.mk, Zpz_sc00693.1.g00110.1.am.mk, Zpz_sc00001.1.g02660.1.sm.mkhc, Zpz_sc02561.1.g00030.1.sm.mkhc, Zpz_sc00896.1.g00100.1.am.mk, Zpz_sc04745.1.g00010.1.sm.mk, Zpz_sc00598.1.g00210.1.am.mk, Zpz_sc00244.1.g00320.1.sm.mkhc, Zpz_sc00167.1.g00300.1.am.mk, Zpz_sc02655.1.g00080.1.sm.mkhc, Zpz_sc01581.1.g00110.1.am.mk, Zpz_sc01153.1.g00020.1.am.mk, Zpz_sc00063.1.g00330.1.am.mk, Zpz_sc00631.1.g00110.1.am.mkhc, Zpz_sc00979.1.g00110.1.sm.mk, Zpz_sc00849.1.g00120.1.sm.mkhc, Zpz_sc00607.1.g00170.1.am.mk, Zpz_sc03918.1.g00020.1.am.mk,
Zpz_sc00045.1.g00030.1.sm.mkhc, Zpz_sc00910.1.g00020.1.sm.mkhc, Zpz_sc04624.1.g00030.1.am.mk, Zpz_sc00259.1.g00400.1.am.mk, Zpz_sc00688.1.g00130.1.sm.mkhc, Zpz_sc03288.1.g00030.1.am.mk, Zpz_sc00010.1.g00400.1.am.mk, Zpz_sc04393.1.g00030.1.am.mk, Zpz_sc00727.1.g00060.1.am.mkhc, Zpz_sc00504.1.g00080.1.am.mk, Zpz_sc00798.1.g00190.1.sm.mk, Zpz_sc00003.1.g01920.1.sm.mk, Zpz_sc03006.1.g00030.1.am.mk, Zpz_sc03949.1.g00060.1.am.mkhc, Zpz_sc00135.1.g00390.1.am.mk, Zpz_sc01214.1.g00040.1.am.mk, Zpz_sc02475.1.g00110.1.am.mk, Zpz_sc01115.1.g00150.1.am.mkhc, Zpz_sc02122.1.g00010.1.am.mk, Zpz_sc01796.1.g00040.1.sm.mk, Zpz_sc01779.1.g00090.1.am.mkhc, Zpz_sc00019.1.g00540.1.am.mk, Zpz_sc04639.1.g00070.1.am.mkhc, Zpz_sc03134.1.g00070.1.sm.mkhc, Zpz_sc03716.1.g00030.1.sm.mkhc,
Zpz_sc02289.1.g00010.1.am.mk, Zpz_sc00217.1.g00170.1.am.mk, Zpz_sc03164.1.g00040.1.am.mk, Zpz_sc00847.1.g00070.1.am.mk, Zpz_sc00241.1.g00360.1.am.mk, Zpz_sc03523.1.g00080.1.sm.mkhc, Zpz_sc03032.1.g00090.1.sm.mk, Zpz_sc02201.1.g00020.1.sm.mk, Zpz_sc00094.1.g00300.1.am.mk, Zpz_sc00901.1.g00120.1.am.mk, Zpz_sc00560.1.g00260.1.sm.mk, Zpz_sc00172.1.g00360.1.am.mkhc, Zpz_sc03174.1.g00030.1.sm.mkhc, Zpz_sc04891.1.g00010.1.am.mk, Zpz_sc02151.1.g00010.1.sm.mkhc, Zpz_sc02035.1.g00080.1.sm.mk, Zpz_sc02241.1.g00060.1.sm.mk, Zpz_sc00211.1.g00140.1.am.mkhc, Zpz_sc00164.1.g00040.1.am.mk, Zpz_sc02978.1.g00040.1.sm.mkhc, Zpz_sc01178.1.g00170.1.am.mk, Zpz_sc00445.1.g00080.1.sm.mkhc, Zpz_sc00923.1.g00140.1.am.mk, Zpz_sc02291.1.g00060.1.sm.mkhc, Zpz_sc02068.1.g00110.1.am.mk,
Zpz_sc01986.1.g00130.1.am.mkhc, Zpz_sc00015.1.g00390.1.sm.mk, Zpz_sc01925.1.g00120.1.am.mkhc, Zpz_sc00595.1.g00050.1.am.mk, Zpz_sc01957.1.g00050.1.sm.mk, Zpz_sc00850.1.g00160.1.am.mk, Zpz_sc00509.1.g00120.1.am.mk, Zpz_sc03004.1.g00030.1.am.mk, Zpz_sc00679.1.g00100.1.sm.mk, Zpz_sc02099.1.g00060.1.sm.mk, Zpz_sc00940.1.g00040.1.am.mk, Zpz_sc03243.1.g00030.1.am.mkhc, Zpz_sc01893.1.g00030.1.am.mk, Zpz_sc03611.1.g00010.1.am.mk, Zpz_sc04147.1.g00030.1.sm.mk, Zpz_sc01993.1.g00010.1.am.mk, Zpz_sc01831.1.g00020.1.am.mk, Zpz_sc01454.1.g00090.1.sm.mkhc, Zpz_sc00975.1.g00040.1.am.mk, Zpz_sc05307.1.g00010.1.sm.mk, Zpz_sc00497.1.g00280.1.sm.mk, Zpz_sc01831.1.g00040.1.sm.mk, Zpz_sc00897.1.g00260.1.sm.mk, Zpz_sc00068.1.g00140.1.sm.mkhc, Zpz_sc00440.1.g00220.1.am.mk,
Zpz_sc00168.1.g00400.1.sm.mkhc, Zpz_sc00222.1.g00180.1.am.mk, Zpz_sc00533.1.g00030.1.am.mk, Zpz_sc02088.1.g00090.1.es.mkhc, Zpz_sc00438.1.g00350.1.am.mkhc, Zpz_sc04564.1.g00030.1.am.mk, Zpz_sc00154.1.g00190.1.am.mk, Zpz_sc03129.1.g00010.1.am.mk, Zpz_sc00152.1.g00140.1.am.mk, Zpz_sc00043.1.g00190.1.sm.mkhc, Zpz_sc00705.1.g00020.1.am.mk, Zpz_sc00971.1.g00060.1.am.mkhc, Zpz_sc02098.1.g00100.1.am.mk, Zpz_sc00509.1.g00180.1.sm.mkhc, Zpz_sc03533.1.g00010.1.sm.mk, Zpz_sc01729.1.g00010.1.am.mk, Zpz_sc02157.1.g00010.1.am.mk, Zpz_sc00366.1.g00360.1.am.mkhc, Zpz_sc00617.1.g00090.1.sm.mk, Zpz_sc02425.1.g00010.1.am.mkhc, Zpz_sc00244.1.g00300.1.am.mk, Zpz_sc01954.1.g00010.1.am.mk, Zpz_sc04282.1.g00010.1.sm.mk, Zpz_sc04357.1.g00040.1.am.mk, Zpz_sc00512.1.g00160.1.am.mk,
Zpz_sc00518.1.g00120.1.am.mk, Zpz_sc00369.1.g00090.1.am.mk, Zpz_sc00495.1.g00460.1.am.mk, Zpz_sc02432.1.g00010.1.am.mk, Zpz_sc01568.1.g00050.1.sm.mk, Zpz_sc02028.1.g00010.1.am.mk, Zpz_sc00011.1.g00100.1.am.mk, Zpz_sc02189.1.g00030.1.am.mk, Zpz_sc00513.1.g00140.1.sm.mk, Zpz_sc00180.1.g00200.1.sm.mkhc, Zpz_sc00119.1.g00490.1.am.mk, Zpz_sc00091.1.g00490.1.am.mk, Zpz_sc00496.1.g00260.1.sm.mkhc, Zpz_sc04363.1.g00020.1.sm.mkhc, Zpz_sc03927.1.g00030.1.sm.mk, Zpz_sc00473.1.g00010.1.sm.mk, Zpz_sc04034.1.g00030.1.sm.mkhc, Zpz_sc00389.1.g00370.1.sm.mkhc, Zpz_sc02232.1.g00030.1.am.mk, Zpz_sc00292.1.g00240.1.am.mk, Zpz_sc01550.1.g00150.1.am.mk, Zpz_sc01281.1.g00030.1.am.mk, Zpz_sc01334.1.g00110.1.sm.mkhc, Zpz_sc02607.1.g00010.1.am.mk, Zpz_sc00624.1.g00110.1.sm.mk,
Zpz_sc00501.1.g00160.1.am.mkhc, Zpz_sc02813.1.g00070.1.am.mk, Zpz_sc02307.1.g00050.1.am.mk, Zpz_sc00010.1.g00150.1.am.mk, Zpz_sc00391.1.g00320.1.am.mk, Zpz_sc05026.1.g00030.1.sm.mk, Zpz_sc00131.1.g00090.1.am.mk, Zpz_sc04850.1.g00010.1.sm.mkhc, Zpz_sc00209.1.g00420.1.sm.mkhc, Zpz_sc04064.1.g00010.1.am.mk, Zpz_sc03060.1.g00010.1.am.mk, Zpz_sc01920.1.g00050.1.am.mk, Zpz_sc00295.1.g00110.1.am.mk, Zpz_sc00140.1.g00200.1.sm.mkhc, Zpz_sc01713.1.g00160.1.am.mk, Zpz_sc03461.1.g00020.1.am.mkhc, Zpz_sc00309.1.g00100.1.am.mk, Zpz_sc03513.1.g00040.1.am.mk, Zpz_sc00026.1.g00660.1.sm.mkhc, Zpz_sc00025.1.g00100.1.am.mk, Zpz_sc03881.1.g00050.1.sm.mkhc, Zpz_sc02250.1.g00110.1.sm.mk, Zpz_sc00982.1.g00210.1.am.mk, Zpz_sc00168.1.g00410.1.am.mk, Zpz_sc04026.1.g00020.1.sm.mk,
Zpz_sc03704.1.g00020.1.am.mk, Zpz_sc00052.1.g00270.1.am.mk, Zpz_sc00408.1.g00070.1.am.mk, Zpz_sc02319.1.g00100.1.am.mkhc, Zpz_sc01373.1.g00080.1.sm.mkhc, Zpz_sc03510.1.g00010.1.sm.mk, Zpz_sc00619.1.g00180.1.am.mk, Zpz_sc01410.1.g00090.1.sm.mkhc, Zpz_sc00598.1.g00160.1.am.mk, Zpz_sc00020.1.g00600.1.sm.mk, Zpz_sc00490.1.g00100.1.sm.mk, Zpz_sc01058.1.g00050.1.am.mk, Zpz_sc00917.1.g00210.1.am.mk, Zpz_sc00980.1.g00070.1.am.mk, Zpz_sc00113.1.g00620.1.am.mk, Zpz_sc00009.1.g00120.1.am.mk, Zpz_sc02106.1.g00140.1.am.mk, Zpz_sc00524.1.g00270.1.sm.mkhc, Zpz_sc01541.1.g00050.1.sm.mkhc, Zpz_sc00324.1.g00010.1.am.mk, Zpz_sc00088.1.g00040.1.am.mk, Zpz_sc02842.1.g00010.1.sm.mkhc, Zpz_sc02409.1.g00100.1.am.mkhc, Zpz_sc01260.1.g00080.1.sm.mk, Zpz_sc03389.1.g00070.1.sm.mk,
Zpz_sc00048.1.g00680.1.am.mk, Zpz_sc05128.1.g00020.1.sm.mkhc, Zpz_sc01072.1.g00060.1.sm.mkhc, Zpz_sc04702.1.g00010.1.am.mk, Zpz_sc03676.1.g00060.1.sm.mk, Zpz_sc00232.1.g00360.1.sm.mkhc, Zpz_sc05100.1.g00010.1.am.mk, Zpz_sc00908.1.g00220.1.sm.mkhc, Zpz_sc00532.1.g00270.1.sm.mk, Zpz_sc03935.1.g00050.1.am.mk, Zpz_sc00903.1.g00200.1.sm.mkhc, Zpz_sc00284.1.g00040.1.am.mk, Zpz_sc00690.1.g00130.1.am.mk, Zpz_sc02324.1.g00030.1.sm.mkhc, Zpz_sc00358.1.g00140.1.am.mk, Zpz_sc00411.1.g00020.1.sm.mkhc, Zpz_sc00761.1.g00170.1.am.mk, Zpz_sc00444.1.g00300.1.am.mkhc, Zpz_sc00053.1.g00370.1.am.mk, Zpz_sc02470.1.g00090.1.sm.mk, Zpz_sc04561.1.g00030.1.am.mk, Zpz_sc03156.1.g00020.1.sm.mk, Zpz_sc00713.1.g00030.1.am.mk, Zpz_sc00317.1.g00120.1.am.mk, Zpz_sc02847.1.g00020.1.am.mk,
Zpz_sc00225.1.g00160.1.sm.mk, Zpz_sc01853.1.g00050.1.am.mk, Zpz_sc02440.1.g00080.1.sm.mk, Zpz_sc00748.1.g00060.1.am.mk, Zpz_sc03055.1.g00110.1.am.mk, Zpz_sc02537.1.g00010.1.sm.mk, Zpz_sc00109.1.g00020.1.am.mkhc, Zpz_sc00700.1.g00290.1.am.mk, Zpz_sc01641.1.g00080.1.am.mk, Zpz_sc00946.1.g00180.1.sm.mkhc, Zpz_sc00726.1.g00020.1.sm.mk, Zpz_sc01264.1.g00240.1.sm.mkhc, Zpz_sc00281.1.g00310.1.am.mk, Zpz_sc02002.1.g00040.1.sm.mk, Zpz_sc02870.1.g00070.1.sm.mk, Zpz_sc00077.1.g00500.1.sm.mk, Zpz_sc00635.1.g00200.1.sm.mkhc, Zpz_sc03002.1.g00020.1.sm.mk, Zpz_sc01821.1.g00130.1.sm.mk, Zpz_sc01298.1.g00010.1.sm.mkhc, Zpz_sc00363.1.g00340.1.sm.mk, Zpz_sc00415.1.g00020.1.am.mk, Zpz_sc00581.1.g00030.1.sm.mkhc, Zpz_sc01897.1.g00010.1.am.mk, Zpz_sc01151.1.g00070.1.sm.mk,
Zpz_sc03073.1.g00030.1.am.mk, Zpz_sc00005.1.g00170.1.am.mk, Zpz_sc03547.1.g00020.1.am.mk, Zpz_sc00011.1.g00180.1.am.mk, Zpz_sc01401.1.g00090.1.am.mkhc, Zpz_sc04068.1.g00020.1.am.mk, Zpz_sc00438.1.g00080.1.am.mk, Zpz_sc00074.1.g00010.1.sm.mkhc, Zpz_sc01354.1.g00160.1.sm.mkhc, Zpz_sc00103.1.g00300.1.am.mk, Zpz_sc00861.1.g00020.1.sm.mkhc, Zpz_sc00080.1.g00090.1.am.mk, Zpz_sc00535.1.g00050.1.am.mk, Zpz_sc00442.1.g00080.1.sm.mk, Zpz_sc01423.1.g00100.1.am.mk, Zpz_sc00703.1.g00190.1.am.mk, Zpz_sc00787.1.g00040.1.sm.mkhc, Zpz_sc00093.1.g00020.1.am.mk, Zpz_sc00280.1.g00080.1.am.mk, Zpz_sc01190.1.g00040.1.sm.mkhc, Zpz_sc00240.1.g00110.1.am.mk, Zpz_sc00021.1.g00190.1.am.mk, Zpz_sc01133.1.g00010.1.am.mkhc, Zpz_sc00777.1.g00270.1.am.mk, Zpz_sc00235.1.g00370.1.sm.mk,
Zpz_sc00071.1.g00030.1.am.mk, Zpz_sc01146.1.g00230.1.am.mk, Zpz_sc00033.1.g00600.1.sm.mk, Zpz_sc00162.1.g00140.1.am.mk, Zpz_sc02178.1.g00010.1.am.mk, Zpz_sc02405.1.g00090.1.sm.mk, Zpz_sc02209.1.g00010.1.am.mk, Zpz_sc02492.1.g00010.1.sm.mk, Zpz_sc00657.1.g00050.1.sm.mk, Zpz_sc00165.1.g00050.1.sm.mk, Zpz_sc00327.1.g00040.1.sm.mk, Zpz_sc00165.1.g00210.1.sm.mkhc, Zpz_sc00551.1.g00160.1.am.mk, Zpz_sc00475.1.g00280.1.am.mkhc, Zpz_sc00111.1.g00610.1.am.mkhc, Zpz_sc04905.1.g00040.1.sm.mkhc, Zpz_sc00545.1.g00070.1.am.mk, Zpz_sc01119.1.g00030.1.sm.mkhc, Zpz_sc02399.1.g00050.1.sm.mk, Zpz_sc00362.1.g00230.1.sm.mkhc, Zpz_sc01191.1.g00020.1.am.mk, Zpz_sc01846.1.g00180.1.sm.mkhc, Zpz_sc08835.1.g00010.1.am.mk, Zpz_sc00585.1.g00030.1.sm.mkhc, Zpz_sc00466.1.g00230.1.am.mk,
Zpz_sc00777.1.g00190.1.am.mkhc, Zpz_sc01508.1.g00010.1.am.mk, Zpz_sc01841.1.g00020.1.am.mk, Zpz_sc02242.1.g00080.1.am.mk, Zpz_sc00118.1.g00090.1.am.mk, Zpz_sc01721.1.g00170.1.sm.mkhc, Zpz_sc00322.1.g00590.1.sm.mk, Zpz_sc00174.1.g00620.1.sm.mkhc, Zpz_sc00237.1.g00460.1.am.mk, Zpz_sc00859.1.g00250.1.am.mk, Zpz_sc01211.1.g00080.1.sm.mkhc, Zpz_sc00140.1.g00540.1.sm.mkhc, Zpz_sc01296.1.g00140.1.sm.mkhc, Zpz_sc01266.1.g00270.1.sm.mkhc, Zpz_sc00184.1.g00170.1.am.mk, Zpz_sc00973.1.g00160.1.sm.mkhc, Zpz_sc00241.1.g00420.1.sm.mk, Zpz_sc00829.1.g00160.1.am.mk, Zpz_sc00020.1.g00320.1.am.mk, Zpz_sc00017.1.g00870.1.am.mk, Zpz_sc02722.1.g00120.1.sm.mk, Zpz_sc00753.1.g00110.1.am.mk, Zpz_sc02077.1.g00040.1.sm.mk, Zpz_sc03450.1.g00070.1.am.mk, Zpz_sc01106.1.g00130.1.sm.mkhc,
Zpz_sc00391.1.g00190.1.sm.mkhc, Zpz_sc02430.1.g00010.1.am.mk, Zpz_sc02360.1.g00030.1.am.mk, Zpz_sc00977.1.g00060.1.sm.mkhc, Zpz_sc01251.1.g00120.1.am.mkhc, Zpz_sc00284.1.g00070.1.am.mk, Zpz_sc00960.1.g00070.1.am.mk, Zpz_sc02027.1.g00030.1.am.mk, Zpz_sc01084.1.g00060.1.am.mk, Zpz_sc04823.1.g00010.1.sm.mk, Zpz_sc00015.1.g00660.1.sm.mkhc, Zpz_sc00385.1.g00140.1.am.mk, Zpz_sc03189.1.g00060.1.am.mk, Zpz_sc04174.1.g00010.1.am.mk, Zpz_sc01156.1.g00130.1.am.mk, Zpz_sc03314.1.g00060.1.sm.mk, Zpz_sc00120.1.g00740.1.am.mk, Zpz_sc00614.1.g00020.1.am.mk, Zpz_sc03477.1.g00030.1.am.mkhc, Zpz_sc00103.1.g00470.1.sm.mk, Zpz_sc00004.1.g01650.1.am.mk, Zpz_sc00041.1.g00360.1.sm.mk, Zpz_sc02771.1.g00090.1.sm.mk, Zpz_sc00251.1.g00170.1.sm.mkhc, Zpz_sc00393.1.g00070.1.sm.mk,
Zpz_sc02621.1.g00010.1.sm.mk, Zpz_sc01801.1.g00070.1.am.mk, Zpz_sc00014.1.g00550.1.am.mk, Zpz_sc04493.1.g00020.1.am.mk, Zpz_sc00671.1.g00290.1.sm.mk, Zpz_sc00179.1.g00220.1.am.mk, Zpz_sc00208.1.g00300.1.sm.mkhc, Zpz_sc03217.1.g00050.1.sm.mk, Zpz_sc02301.1.g00030.1.sm.mk, Zpz_sc03095.1.g00020.1.am.mk, Zpz_sc01577.1.g00070.1.am.mk, Zpz_sc00486.1.g00320.1.sm.mk, Zpz_sc01716.1.g00130.1.am.mk, Zpz_sc00097.1.g00820.1.sm.mkhc, Zpz_sc01203.1.g00120.1.sm.mk, Zpz_sc02757.1.g00060.1.am.mk, Zpz_sc01343.1.g00030.1.sm.mk, Zpz_sc05300.1.g00010.1.sm.mk, Zpz_sc01070.1.g00030.1.sm.mk, Zpz_sc01211.1.g00210.1.sm.mk, Zpz_sc00845.1.g00010.1.am.mk, Zpz_sc01664.1.g00060.1.es.mkhc, Zpz_sc00167.1.g00200.1.sm.mkhc, Zpz_sc01709.1.g00100.1.am.mk, Zpz_sc00196.1.g00350.1.sm.mk,
Zpz_sc00040.1.g00380.1.am.mk, Zpz_sc00619.1.g00110.1.am.mk, Zpz_sc00809.1.g00010.1.am.mk, Zpz_sc01175.1.g00120.1.sm.mk, Zpz_sc02055.1.g00020.1.am.mk, Zpz_sc00389.1.g00240.1.am.mk, Zpz_sc00005.1.g00070.1.am.mk, Zpz_sc00836.1.g00030.1.sm.mkhc, Zpz_sc03976.1.g00010.1.sm.mkhc, Zpz_sc00046.1.g00800.1.am.mkhc, Zpz_sc02133.1.g00060.1.am.mk, Zpz_sc00109.1.g00440.1.sm.mk, Zpz_sc00154.1.g00070.1.am.mk, Zpz_sc00017.1.g01460.1.am.mk, Zpz_sc02892.1.g00030.1.am.mk, Zpz_sc04628.1.g00010.1.am.mk, Zpz_sc01144.1.g00070.1.es.mkhc, Zpz_sc00947.1.g00070.1.am.mkhc, Zpz_sc02524.1.g00130.1.sm.mkhc, Zpz_sc00148.1.g00050.1.sm.mkhc, Zpz_sc01517.1.g00010.1.am.mk, Zpz_sc01928.1.g00080.1.am.mk, Zpz_sc01444.1.g00050.1.es.mkhc, Zpz_sc00440.1.g00250.1.am.mk, Zpz_sc00592.1.g00230.1.sm.mk,
Zpz_sc03466.1.g00010.1.sm.mk, Zpz_sc03929.1.g00040.1.am.mkhc, Zpz_sc01304.1.g00010.1.am.mk, Zpz_sc06613.1.g00020.1.am.mk, Zpz_sc00074.1.g00110.1.am.mkhc, Zpz_sc03135.1.g00010.1.am.mk, Zpz_sc00362.1.g00130.1.am.mkhc, Zpz_sc04212.1.g00010.1.am.mk, Zpz_sc01722.1.g00040.1.sm.mkhc, Zpz_sc00866.1.g00080.1.sm.mk, Zpz_sc01040.1.g00020.1.am.mk, Zpz_sc02583.1.g00020.1.sm.mk, Zpz_sc01070.1.g00180.1.am.mk, Zpz_sc02676.1.g00120.1.sm.mk, Zpz_sc02066.1.g00030.1.am.mk, Zpz_sc02136.1.g00050.1.am.mk, Zpz_sc00345.1.g00110.1.am.mk, Zpz_sc00481.1.g00180.1.sm.mk, Zpz_sc01781.1.g00040.1.am.mk, Zpz_sc01101.1.g00110.1.sm.mkhc, Zpz_sc02326.1.g00100.1.am.mk, Zpz_sc01749.1.g00040.1.sm.mkhc, Zpz_sc00029.1.g00360.1.sm.mk, Zpz_sc00157.1.g00460.1.am.mkhc, Zpz_sc00473.1.g00030.1.sm.mkhc,
Zpz_sc02238.1.g00090.1.am.mk, Zpz_sc00603.1.g00090.1.am.mk, Zpz_sc01020.1.g00140.1.sm.mkhc, Zpz_sc01344.1.g00030.1.am.mkhc, Zpz_sc00595.1.g00320.1.am.mk, Zpz_sc00027.1.g00060.1.sm.mkhc, Zpz_sc00220.1.g00130.1.am.mk, Zpz_sc01087.1.g00200.1.am.mk, Zpz_sc00913.1.g00030.1.sm.mkhc, Zpz_sc00913.1.g00020.1.es.mkhc, Zpz_sc01337.1.g00120.1.am.mk, Zpz_sc01713.1.g00180.1.sm.mk, Zpz_sc04796.1.g00030.1.sm.mkhc, Zpz_sc00666.1.g00010.1.sm.mkhc, Zpz_sc00821.1.g00060.1.am.mkhc, Zpz_sc02566.1.g00010.1.am.mk, Zpz_sc04179.1.g00020.1.sm.mk, Zpz_sc01324.1.g00030.1.sm.mkhc, Zpz_sc03074.1.g00100.1.sm.mk, Zpz_sc00218.1.g00150.1.sm.mk, Zpz_sc00774.1.g00120.1.am.mk, Zpz_sc06073.1.g00010.1.am.mk, Zpz_sc00999.1.g00090.1.sm.mkhc, Zpz_sc00703.1.g00080.1.am.mk, Zpz_sc02176.1.g00050.1.sm.mk,
Zpz_sc01323.1.g00100.1.am.mk, Zpz_sc00784.1.g00040.1.am.mk, Zpz_sc00143.1.g00130.1.am.mk, Zpz_sc01649.1.g00100.1.sm.mkhc, Zpz_sc01938.1.g00130.1.am.mk, Zpz_sc01398.1.g00050.1.am.mk, Zpz_sc01644.1.g00050.1.am.mk, Zpz_sc01360.1.g00180.1.sm.mk, Zpz_sc01643.1.g00020.1.am.mk, Zpz_sc00664.1.g00080.1.am.mk, Zpz_sc00297.1.g00170.1.sm.mkhc, Zpz_sc00466.1.g00190.1.sm.mkhc, Zpz_sc00448.1.g00080.1.sm.mk, Zpz_sc06631.1.g00010.1.am.mk, Zpz_sc00061.1.g00220.1.sm.mk, Zpz_sc03456.1.g00020.1.am.mk, Zpz_sc01089.1.g00070.1.sm.mkhc, Zpz_sc01569.1.g00030.1.am.mk, Zpz_sc01545.1.g00040.1.sm.mkhc, Zpz_sc07775.1.g00010.1.am.mk, Zpz_sc05182.1.g00030.1.sm.mkhc, Zpz_sc06611.1.g00010.1.sm.mk, Zpz_sc04890.1.g00020.1.sm.mk, Zpz_sc00095.1.g00490.1.sm.mkhc, Zpz_sc00614.1.g00130.1.am.mk,
Zpz_sc06292.1.g00010.1.am.mk, Zpz_sc00045.1.g00240.1.sm.mk, Zpz_sc01017.1.g00170.1.sm.mkhc, Zpz_sc00084.1.g00340.1.sm.mkhc, Zpz_sc02975.1.g00060.1.am.mk, Zpz_sc00981.1.g00180.1.sm.mk, Zpz_sc02435.1.g00010.1.am.mk, Zpz_sc00583.1.g00100.1.am.mk, Zpz_sc00459.1.g00040.1.sm.mkhc, Zpz_sc00588.1.g00320.1.am.mk, Zpz_sc01483.1.g00090.1.am.mk, Zpz_sc00629.1.g00150.1.am.mk, Zpz_sc00438.1.g00210.1.sm.mkhc, Zpz_sc01079.1.g00010.1.am.mk, Zpz_sc03330.1.g00020.1.am.mk, Zpz_sc00364.1.g00200.1.am.mk, Zpz_sc00251.1.g00300.1.am.mk, Zpz_sc00125.1.g00050.1.am.mk, Zpz_sc00841.1.g00120.1.sm.mkhc, Zpz_sc01494.1.g00170.1.am.mk, Zpz_sc01316.1.g00050.1.sm.mk, Zpz_sc02282.1.g00070.1.am.mk, Zpz_sc02084.1.g00040.1.sm.mkhc, Zpz_sc01122.1.g00200.1.sm.mk, Zpz_sc00931.1.g00260.1.sm.mk,
Zpz_sc00076.1.g00030.1.sm.mk, Zpz_sc00369.1.g00100.1.sm.mk, Zpz_sc00095.1.g00620.1.am.mk, Zpz_sc04157.1.g00010.1.am.mk, Zpz_sc02610.1.g00050.1.sm.mkhc, Zpz_sc01470.1.g00040.1.sm.mk, Zpz_sc00437.1.g00250.1.am.mk, Zpz_sc00615.1.g00070.1.sm.mk, Zpz_sc00586.1.g00280.1.am.mk, Zpz_sc00847.1.g00080.1.sm.mkhc, Zpz_sc00108.1.g00300.1.am.mk, Zpz_sc06297.1.g00010.1.am.mk, Zpz_sc09881.1.g00010.1.am.mk, Zpz_sc00927.1.g00260.1.am.mkhc, Zpz_sc01065.1.g00100.1.am.mk, Zpz_sc02133.1.g00050.1.am.mk, Zpz_sc01742.1.g00110.1.am.mk, Zpz_sc00744.1.g00040.1.am.mk, Zpz_sc00311.1.g00330.1.am.mk, Zpz_sc00049.1.g00040.1.sm.mkhc, Zpz_sc02638.1.g00050.1.am.mk, Zpz_sc03021.1.g00050.1.sm.mk, Zpz_sc01015.1.g00020.1.sm.mk, Zpz_sc00024.1.g00160.1.am.mk, Zpz_sc01649.1.g00060.1.am.mk

Regulon: Zpz_sc03791.1.g00050.1.am.mk targets
